A KEGG organism pathway
Organism: Brettanomyces bruxellensis (Eukaryotes > Fungi > Ascomycetes > Pichiomycetes)
Genes are placed on KEGG's reference pathway by orthology. The organism may not use every step.

## Reaction sequence 1
(1) alpha-D-Glucose => alpha-D-Glucose 6-phosphate. ATP + alpha-D-Glucose <=> ADP + alpha-D-Glucose 6-phosphate (R01786, EC 2.7.1.1). Catalysed by hexokinase: BRETT_003426, BRETT_003449, BRETT_004361, BRETT_004457.
(2) alpha-D-Glucose 6-phosphate <=> D-Fructose 6-phosphate (R13199, EC 5.3.1.9). Catalysed by glucose-6-phosphate isomerase: PGI1 (BRETT_000367).
(3) D-Fructose 6-phosphate => D-Fructose 1,6-bisphosphate. ATP + D-Fructose 6-phosphate <=> ADP + D-Fructose 1,6-bisphosphate (R00756, EC 2.7.1.11). Catalysed by 6-phosphofructokinase 1: BRETT_002021, PFK2 (BRETT_003956).
(4) D-Fructose 1,6-bisphosphate <=> Glycerone phosphate + D-Glyceraldehyde 3-phosphate (R01068, EC 4.1.2.13). Catalysed by fructose-bisphosphate aldolase, class II: FBA1 (BRETT_005135).
(5) Glycerone phosphate <=> D-Glyceraldehyde 3-phosphate. D-Glyceraldehyde 3-phosphate <=> Glycerone phosphate (R01015, EC 5.3.1.1). Catalysed by triosephosphate isomerase (TIM): TPI1 (BRETT_001146).
(6) D-Glyceraldehyde 3-phosphate <=> 3-Phospho-D-glyceroyl phosphate. D-Glyceraldehyde 3-phosphate + Orthophosphate + NAD+ <=> 3-Phospho-D-glyceroyl phosphate + NADH + H+ (R01061, EC 1.2.1.12). Catalysed by glyceraldehyde 3-phosphate dehydrogenase (phosphorylating): BRETT_005094, BRETT_000994.
(7) 3-Phospho-D-glyceroyl phosphate <=> 3-Phospho-D-glycerate. ATP + 3-Phospho-D-glycerate <=> ADP + 3-Phospho-D-glyceroyl phosphate (R01512, EC 2.7.2.3). Catalysed by phosphoglycerate kinase: PGK1 (BRETT_000961).
(8) 3-Phospho-D-glycerate <=> 2-Phospho-D-glycerate. 2-Phospho-D-glycerate <=> 3-Phospho-D-glycerate (R01518, EC 5.4.2.11). Catalysed by 2,3-bisphosphoglycerate-dependent phosphoglycerate mutase: GPM1 (BRETT_001640), BRETT_002391; 2,3-bisphosphoglycerate-dependent phosphoglycerate mutase: BRETT_004269.
(9) 2-Phospho-D-glycerate <=> Phosphoenolpyruvate. 2-Phospho-D-glycerate <=> Phosphoenolpyruvate + H2O (R00658, EC 4.2.1.11). Catalysed by enolase 1/2/3: ENO1 (BRETT_002203).
(10) Phosphoenolpyruvate => Pyruvate. ATP + Pyruvate <=> ADP + Phosphoenolpyruvate (R00200, EC 2.7.1.40). Catalysed by pyruvate kinase: PYK1 (BRETT_003916).

## Reaction sequence 2
(1) Oxaloacetate => Phosphoenolpyruvate. ATP + Oxaloacetate <=> ADP + Phosphoenolpyruvate + CO2 (R00341, EC 4.1.1.49). Catalysed by phosphoenolpyruvate carboxykinase (ATP): PCK1 (BRETT_004723).
(2) Phosphoenolpyruvate <=> 2-Phospho-D-glycerate. Reaction R00658 (ENO1), as in step 9 of reaction sequence 1.
(3) 2-Phospho-D-glycerate <=> 3-Phospho-D-glycerate. Reaction R01518 (GPM1, BRETT_002391, BRETT_004269), as in step 8 of reaction sequence 1.
(4) 3-Phospho-D-glycerate <=> 3-Phospho-D-glyceroyl phosphate. Reaction R01512 (PGK1), as in step 7 of reaction sequence 1.
(5) 3-Phospho-D-glyceroyl phosphate <=> D-Glyceraldehyde 3-phosphate. Reaction R01061 (BRETT_005094, BRETT_000994), as in step 6 of reaction sequence 1.
(6) D-Glyceraldehyde 3-phosphate <=> Glycerone phosphate. Reaction R01015 (TPI1), as in step 5 of reaction sequence 1.
(7) Glycerone phosphate + D-Glyceraldehyde 3-phosphate <=> D-Fructose 1,6-bisphosphate. Reaction R01068 (FBA1), as in step 4 of reaction sequence 1.
(8) D-Fructose 1,6-bisphosphate => D-Fructose 6-phosphate. D-Fructose 1,6-bisphosphate + H2O <=> D-Fructose 6-phosphate + Orthophosphate (R00762, EC 3.1.3.11). Catalysed by fructose-1,6-bisphosphatase I: FBP1 (BRETT_003590).

## Reaction sequence 3
(1) Pyruvate + Thiamin diphosphate => 2-(alpha-Hydroxyethyl)thiamine diphosphate. Pyruvate + Thiamin diphosphate <=> 2-(alpha-Hydroxyethyl)thiamine diphosphate + CO2 (R00014, EC 1.2.4.1, 4.1.1.1). Catalysed by pyruvate dehydrogenase E1 component subunit alpha: PDA1 (BRETT_004654); pyruvate dehydrogenase E1 component subunit beta: PDB1 (BRETT_000926); pyruvate decarboxylase: BRETT_001567.
(2) 2-(alpha-Hydroxyethyl)thiamine diphosphate + Enzyme N6-(lipoyl)lysine <=> [Dihydrolipoyllysine-residue acetyltransferase] S-acetyldihydrolipoyllysine + Thiamin diphosphate (R03270, EC 1.2.4.1). Catalysed by pyruvate dehydrogenase E1 component subunit alpha: PDA1; pyruvate dehydrogenase E1 component subunit beta: PDB1.
(3) [Dihydrolipoyllysine-residue acetyltransferase] S-acetyldihydrolipoyllysine <=> Acetyl-CoA + Enzyme N6-(dihydrolipoyl)lysine. Acetyl-CoA + Enzyme N6-(dihydrolipoyl)lysine <=> CoA + [Dihydrolipoyllysine-residue acetyltransferase] S-acetyldihydrolipoyllysine (R02569, EC 2.3.1.12). Catalysed by pyruvate dehydrogenase E2 component (dihydrolipoyllysine-residue acetyltransferase): BRETT_002782.
  Alternative to steps 1-3: Pyruvate => Acetyl-CoA. Pyruvate + CoA + NAD+ <=> Acetyl-CoA + CO2 + NADH + H+ (R00209, EC 1.2.1.104). Catalysed by pyruvate dehydrogenase E1 component subunit alpha: PDA1; pyruvate dehydrogenase E1 component subunit beta: PDB1; dihydrolipoyl dehydrogenase: LPD1 (BRETT_004930); pyruvate dehydrogenase E2 component (dihydrolipoyllysine-residue acetyltransferase): BRETT_002782.
(4) Enzyme N6-(dihydrolipoyl)lysine <=> Enzyme N6-(lipoyl)lysine. Enzyme N6-(dihydrolipoyl)lysine + NAD+ <=> Enzyme N6-(lipoyl)lysine + NADH + H+ (R07618, EC 1.8.1.4). Catalysed by dihydrolipoyl dehydrogenase: LPD1.

## Further reactions
  beta-D-Glucose => beta-D-Glucose 6-phosphate. ATP + beta-D-Glucose <=> ADP + beta-D-Glucose 6-phosphate (R01600, EC 2.7.1.1). Catalysed by hexokinase: BRETT_003426, BRETT_003449, BRETT_004361, BRETT_004457.
  alpha-D-Glucose 6-phosphate <=> beta-D-Glucose 6-phosphate (R02739, EC 5.1.3.15, 5.3.1.9). Catalysed by glucose-6-phosphate 1-epimerase: BRETT_002636; glucose-6-phosphate isomerase: PGI1.
  alpha-D-Glucose 6-phosphate <=> beta-D-Fructose 6-phosphate (R02740, EC 5.3.1.9). Catalysed by glucose-6-phosphate isomerase: PGI1.
  Acetate => Acetyl-CoA. ATP + Acetate + CoA <=> AMP + Diphosphate + Acetyl-CoA (R00235, EC 6.2.1.1). Catalysed by acetyl-CoA synthetase: ACS1 (BRETT_002576), ACS2 (BRETT_003750).
  2-(alpha-Hydroxyethyl)thiamine diphosphate => Acetaldehyde. Acetaldehyde + Thiamin diphosphate <=> 2-(alpha-Hydroxyethyl)thiamine diphosphate (R00755, EC 4.1.1.1). Catalysed by pyruvate decarboxylase: BRETT_001567.
  Acetaldehyde <=> Acetate. Acetaldehyde + NAD+ + H2O <=> Acetate + NADH + H+ (R00710, EC 1.2.1.3). Catalysed by aldehyde dehydrogenase (NAD+): BRETT_001445, ALD4 (BRETT_002172), BRETT_002328, BRETT_002997, BRETT_004021, BRETT_004546, BRETT_004850.
  Ethanol <=> Acetaldehyde. Ethanol + NADP+ <=> Acetaldehyde + NADPH + H+ (R00746, EC 1.1.1.2). Catalysed by alcohol dehydrogenase (NADP+): BRETT_000381, BRETT_003508, BRETT_003509, BRETT_003704.
  Ethanol <=> Acetaldehyde. Ethanol + NAD+ <=> Acetaldehyde + NADH + H+ (R00754, EC 1.1.1.1). Catalysed by S-(hydroxymethyl)glutathione dehydrogenase / alcohol dehydrogenase: FLD1 (BRETT_002290); alcohol dehydrogenase, propanol-preferring: ADH2 (BRETT_002078), ADH1 (BRETT_002433), ADH4 (BRETT_004292).
  D-Glucose 1-phosphate <=> alpha-D-Glucose 6-phosphate (R00959, EC 5.4.2.2). Catalysed by phosphoglucomutase: BRETT_001283, PGM2 (BRETT_003117).

## Other genes on the map
  BRETT_004065: uncharacterized protein [K01784; EC 5.1.3.2]

This pathway is Glycolysis / Gluconeogenesis - Brettanomyces bruxellensis.
KEGG pathway bbrx00010
Class: Metabolism > Carbohydrate metabolism

Glycolysis is the process of converting glucose into pyruvate and generating small amounts of ATP (energy) and NADH (reducing power). It is a central pathway that produces important precursor metabolites: six-carbon compounds of glucose-6P and fructose-6P and three-carbon compounds of glycerone-P, glyceraldehyde-3P, glycerate-3P, phosphoenolpyruvate, and pyruvate. Acetyl-CoA, another important precursor metabolite, is produced by oxidative decarboxylation of pyruvate. When the enzyme genes of this pathway are examined in completely sequenced genomes, the reaction steps of three-carbon compounds from glycerone-P to pyruvate form a conserved core module, which is found in almost all organisms and which sometimes contains operon structures in bacterial genomes. Gluconeogenesis is a synthesis pathway of glucose from noncarbohydrate precursors. It is essentially a reversal of glycolysis with minor variations of alternative paths.

## Modules complete in this genome
  Glycolysis, core module involving three-carbon compounds (M00002)
  Gluconeogenesis, oxaloacetate => fructose-6P (M00003)
  Glycolysis (Embden-Meyerhof pathway), glucose => pyruvate (M00001)
  Pyruvate oxidation, pyruvate => acetyl-CoA (M00307)
